Arabinogalactan biosynthesis - Mycobacterium - Sinomonas atrocyanea
KEGG pathway satk00572
Organism: Sinomonas atrocyanea (Prokaryotes > Bacteria > Actinomycetota > Sinomonas)
Derived from the reference map by orthology, which does not show that the pathway is active here.
Class: Metabolism > Glycan biosynthesis and metabolism

[Reactions]
Glycolipid 4 => Glycolipid 5. UDP-alpha-D-galactofuranose + Glycolipid 4 <=> UDP + Glycolipid 5 (R12080, EC 2.4.1.288). Catalysed by galactofuranosylgalactofuranosylrhamnosyl-N-acetylglucosaminyl-diphospho-decaprenol beta-1,5/1,6-galactofuranosyltransferase: SA2016_2623.
